TRNA-queuosine biosynthesis in Shewanella violacea DSS12

Class: tRNA modification. Proteins placed by automatic annotation (unreviewed entries).

Member: preQ1 synthase (EC 1.7.1.13). Genes: queF (SVI_1211, D4ZHN3)
  7-aminomethyl-7-carbaguanine + 2 NADP(+) = 7-cyano-7-carbaguanine + 2 NADPH + 3 H(+) [RHEA:13409]
Member: tRNA-guanosine(34) preQ1 transglycosylase (EC 2.4.2.29). Genes: tgt (SVI_1574, D4ZIP6)
  7-aminomethyl-7-carbaguanine + guanosine(34) in tRNA = 7-aminomethyl-7-carbaguanosine(34) in tRNA + guanine [RHEA:24104]
Member: S-adenosylmethionine:tRNA ribosyltransferase-isomerase (EC 2.4.99.17). Genes: queA (SVI_1573, D4ZIP5)
  7-aminomethyl-7-carbaguanosine(34) in tRNA + S-adenosyl-L-methionine = epoxyqueuosine(34) in tRNA + adenine + L-methionine + 2 H(+) [RHEA:32155]
Member: epoxyqueuosine reductase (EC 1.17.99.6). Genes: queG (SVI_3457, D4ZBN3)
  epoxyqueuosine(34) in tRNA + AH2 = queuosine(34) in tRNA + A + H2O [RHEA:32159]
